Protoporphyrin-IX biosynthesis in Denitrobaculum tricleocarpae

Class: Porphyrin-containing compound metabolism. Proteins placed by automatic annotation (unreviewed entries).

Sub-pathway: 5-aminolevulinate from L-glutamyl-tRNA(Glu)
Step 1 of 2: glutamyl-tRNA reductase (EC 1.2.1.70). Genes: hemA (FKG95_24710, A0A545T7T4)
  (S)-4-amino-5-oxopentanoate + tRNA(Glu) + NADP(+) = L-glutamyl-tRNA(Glu) + NADPH + H(+) [RHEA:12344]

Sub-pathway: 5-aminolevulinate from glycine
Step 1 of 1: 5-aminolevulinate synthase (EC 2.3.1.37). Genes: hemA (FKG95_07225, A0A545TXT9)
  succinyl-CoA + glycine + H(+) = 5-aminolevulinate + CO2 + CoA [RHEA:12921]

Sub-pathway: coproporphyrinogen-III from 5-aminolevulinate
Step 1 of 4: porphobilinogen synthase (EC 4.2.1.24). Genes: hemB (FKG95_10010, A0A545TTF6)
  2 5-aminolevulinate = porphobilinogen + 2 H2O + H(+) [RHEA:24064]
Step 2 of 4: hydroxymethylbilane synthase (EC 2.5.1.61). Genes: hemC (FKG95_13585, A0A545TR90)
  4 porphobilinogen + H2O = hydroxymethylbilane + 4 NH4(+) [RHEA:13185]
Step 3 of 4: uroporphyrinogen-III synthase (EC 4.2.1.75). Genes: FKG95_13580 (A0A545TR87)
  hydroxymethylbilane = uroporphyrinogen III + H2O [RHEA:18965]
Step 4 of 4: uroporphyrinogen decarboxylase (EC 4.1.1.37). Genes: hemE (FKG95_14170, A0A545TRI5)
  uroporphyrinogen III + 4 H(+) = coproporphyrinogen III + 4 CO2 [RHEA:19865]

Sub-pathway: protoporphyrinogen-IX from coproporphyrinogen-III (AdoMet route)
Step 1 of 1: coproporphyrinogen dehydrogenase (EC 1.3.98.3). Genes: hemN (FKG95_23550, A0A545TF76)
  coproporphyrinogen III + 2 S-adenosyl-L-methionine = protoporphyrinogen IX + 2 5'-deoxyadenosine + 2 L-methionine + 2 CO2 [RHEA:15425]

Sub-pathway: protoporphyrinogen-IX from coproporphyrinogen-III (O2 route)
Step 1 of 1: coproporphyrinogen oxidase (EC 1.3.3.3). Genes: hemF (FKG95_02820, A0A545U254)
  coproporphyrinogen III + O2 + 2 H(+) = protoporphyrinogen IX + 2 CO2 + 2 H2O [RHEA:18257]

Sub-pathway: protoporphyrin-IX from protoporphyrinogen-IX
Step 1 of 1. Genes: FKG95_25960 (A0A545T5K9), hemJ (FKG95_14160, A0A545TRI6)
  protoporphyrinogen IX + 3 A = protoporphyrin IX + 3 AH2 [RHEA:62000]
